A KEGG organism pathway
Organism: Bombus huntii (Hunt bumble bee) (Eukaryotes > Animals > Insects > Hymenoptera)
Genes are placed on KEGG's reference pathway by orthology. The organism may not use every step.

## Genes
mtSSB (126875108): single-stranded DNA-binding protein, mitochondrial [K03111]
Pms2 (126868592): mismatch repair endonuclease PMS2 isoform X1 [K10858]
Mlh1 (126870392): DNA mismatch repair protein Mlh1 isoform X1 [K08734]
Msh6 (126867288): probable DNA mismatch repair protein Msh6 [K08737]
spel1 (126869673): DNA mismatch repair protein Msh2 isoform X1 [K08735]
Gnf1 (126864890): replication factor C subunit 1 isoform X1 [K10754]
126863949: replication factor C subunit 4 [K10755]
RfC4 (126865037): replication factor C subunit 2 isoform X1 [K10755]
RfC3 (126863896): replication factor C subunit 5 isoform X1 [K10756]
RfC38 (126872985): replication factor C subunit 3 [K10756]
PCNA (126867068): proliferating cell nuclear antigen [K04802]
tos (126869865): exonuclease 1 isoform X1 [K10746; EC 3.1.-.-]
RpA-70 (126871928): replication protein A 70 kDa DNA-binding subunit isoform X1 [K07466]
126865962: replication protein A 32 kDa subunit-like isoform X1 [K10739]
126865963: replication protein A 32 kDa subunit-like isoform X1 [K10739]
126863526: uncharacterized protein LOC126863526 [K10740]
DNApol-delta (126873869): DNA polymerase delta catalytic subunit isoform X1 [K02327; EC 2.7.7.7]
126864833: DNA polymerase delta subunit 2-like [K02328]
126868860: DNA polymerase delta subunit 2-like isoform X1 [K02328]
126864801: DNA polymerase delta subunit 3-like [K03504]
DNAlig1 (126864748): DNA ligase 1 isoform X1 [K10747; EC 6.5.1.1, 6.5.1.6, 6.5.1.7]

The pathway described above: Mismatch repair - Bombus huntii (Hunt bumble bee)
KEGG pathway bhun03430
Class: Genetic Information Processing > Replication and repair
